Hexose metabolism in Pseudomonas floridensis

Class: Carbohydrate metabolism. Proteins placed by automatic annotation (unreviewed entries).

Member: aldose 1-epimerase (EC 5.1.3.3). Genes: BZK31_01075 (A0A1X0ND77)
  alpha-D-glucose = beta-D-glucose [RHEA:10264]
